A KEGG organism pathway
Organism: Methanoregula boonei (Prokaryotes > Archaea > Methanobacteriota > Methanoregula)
Derived from the reference map by orthology, which does not show that the pathway is active here.

Genes
Mboo_2311: Transcription factor TFIIB, cyclin-related [K03124]
Mboo_0916: TATA-box binding [K03120]
Mboo_0323: TATA-box binding [K03120]
Mboo_1680: TATA-box binding [K03120]
Mboo_1279: Transcription factor TFIIE, alpha subunit [K03136]
Mboo_1117: DEAD_2 domain protein [K10844; EC 5.6.2.3]

The pathway described above: Basal transcription factors - Methanoregula boonei
KEGG pathway mbn03022
Class: Genetic Information Processing > Transcription
